Solwaraspora sp. WMMA2056
=========================

Carbohydrate-active enzymes of this genome, by CAZy family (locus or protein name [GenBank protein]).
Taxonomy ID: 3015161
Lineage: cellular organisms; Bacteria; Bacillati; Actinomycetota; Actinomycetes; Micromonosporales; Micromonosporaceae; Solwaraspora; unclassified Solwaraspora
Glycoside Hydrolases (GH) in 111 proteins; GlycosylTransferases (GT) in 114 proteins; Polysaccharide Lyases (PL) in 8 proteins; Carbohydrate Esterases (CE) in 15 proteins; Auxiliary Activitys (AA) in 5 proteins; Carbohydrate-Binding Modules (CBM) in 107 proteins

GH1
  O7608_00265 [WJK40938.1]
  O7608_18510 [WJK38494.1]
  O7608_14705 [WJK43542.1]
  O7608_05460 [WJK41858.1]
  O7608_10805 [WJK42824.1]
  O7608_25480 [WJK39768.1]
GH2
  O7608_27435 [WJK40114.1]
GH2+CBM42
  O7608_17830 [WJK38366.1]
GH3
  O7608_23350 (fragment) [WJK39375.1]
  O7608_19350 [WJK38650.1]
  O7608_21445 [WJK39039.1]
  O7608_02865 [WJK41393.1]
  O7608_14390 [WJK43483.1]
  O7608_23425 [WJK39388.1]
  O7608_23345 (fragment) [WJK39374.1]
  O7608_27685 [WJK44137.1]
GH3+CBM92+CBM6
  O7608_16920 [WJK38200.1]
GH5
  O7608_27425 [WJK40112.1]
GH5+CBM2
  O7608_24935 [WJK39668.1]
  O7608_15845 [WJK43977.1]
GH6+CBM2
  O7608_23575 [WJK39417.1]
GH9+CBM3+CBM2
  O7608_25460 [WJK39764.1]
GH10
  O7608_28070 [WJK40227.1]
GH10+CBM13+GH62
  O7608_06565 [WJK42052.1]
GH10+CBM2
  O7608_06890 [WJK42109.1]
  O7608_22070 (fragment) [WJK39153.1]
  O7608_22010 [WJK39141.1]
GH11
  O7608_25330 [WJK39742.1]
GH11+CBM2
  O7608_10790 [WJK42821.1]
GH12
  O7608_29815 [WJK40542.1]
GH12+CBM2
  O7608_28590 [WJK40318.1]
GH13
  O7608_28680 [WJK40333.1]
  O7608_27900 [WJK40197.1]
  O7608_31235 [WJK44187.1]
  O7608_31210 [WJK44186.1]
  O7608_31185 (fragment) [WJK40789.1]
GH13+CBM20
  O7608_16970 [WJK38210.1]
GH13+CBM41+CBM41+CBM48+GH13
  O7608_17790 (PulA) [WJK38360.1]
GH15
  O7608_29685 [WJK40516.1]
  O7608_12410 (OtsB) [WJK43118.1]
GH16
  O7608_28060 [WJK40225.1]
GH16+CBM6
  O7608_28705 [WJK40338.1]
GH20
  O7608_16375 (fragment) [WJK38098.1]
GH25
  O7608_25450 [WJK39762.1]
GH26
  O7608_28475 [WJK40297.1]
GH30+CBM13
  O7608_22445 [WJK39214.1]
GH31
  O7608_16950 [WJK38206.1]
  O7608_11840 (YicI) [WJK43016.1]
GH36
  O7608_22730 [WJK39266.1]
GH39
  O7608_10895 [WJK42842.1]
GH42
  O7608_22750 [WJK39269.1]
  O7608_14930 [WJK43582.1]
  O7608_16955 [WJK38207.1]
  O7608_10905 [WJK42844.1]
GH43+CBM13
  O7608_24600 [WJK39611.1]
GH43+CBM42
  O7608_22795 [WJK39277.1]
  O7608_00360 [WJK40955.1]
  O7608_22040 [WJK39147.1]
GH43+CBM6+CBM2
  O7608_10745 [WJK42813.1]
GH43+CBM91
  O7608_24850 [WJK39656.1]
  O7608_05895 (fragment) [WJK43855.1]
  O7608_12590 [WJK43149.1]
GH43+GH43
  O7608_25255 [WJK39728.1]
GH51
  O7608_22790 [WJK39276.1]
  O7608_24950 [WJK39671.1]
GH59+CBM5+CBM5
  O7608_24655 [WJK39622.1]
GH63
  O7608_28600 [WJK40319.1]
GH64
  O7608_17585 [WJK38323.1]
GH65
  O7608_07095 [WJK42147.1]
GH67
  O7608_11005 [WJK42864.1]
GH81
  O7608_14350 [WJK43476.1]
GH88
  O7608_24545 [WJK39601.1]
  O7608_04445 [WJK41678.1]
GH92
  O7608_19050 (fragment) [WJK44014.1]
GH95
  O7608_10820 [WJK42827.1]
GH95+CBM2
  O7608_16815 [WJK38179.1]
GH133
  O7608_18410 [WJK38474.1]
GH154
  O7608_24815 [WJK39649.1]
GH176
  O7608_22030 [WJK39145.1]
  O7608_11735 [WJK42998.1]
  O7608_25070 [WJK39691.1]
  O7608_20415 [WJK38854.1]
GH184
  O7608_01710 [WJK41201.1]
  O7608_05670 [WJK43851.1]
  O7608_13725 [WJK43944.1]
  O7608_19990 [WJK44018.1]
  O7608_10070 [WJK43909.1]
GHnc
  O7608_30125 [WJK40597.1]
  O7608_06865 [WJK43869.1]
  O7608_18415 [WJK38475.1]
  O7608_16590 [WJK38137.1]
  O7608_14120 [WJK43434.1]
GHnc+GHnc+CBM13
  O7608_20090 [WJK38793.1]
  O7608_05830 [WJK41919.1]
GT1
  O7608_02860 [WJK41392.1]
  O7608_17145 [WJK38245.1]
  O7608_09435 [WJK42568.1]
  O7608_18085 [WJK38414.1]
  O7608_02245 [WJK41284.1]
  O7608_28435 (fragment) [WJK40291.1]
  O7608_17035 [WJK38223.1]
  O7608_17120 [WJK38240.1]
  O7608_24710 [WJK39629.1]
  O7608_28430 (fragment) [WJK44147.1]
  O7608_17400 [WJK38292.1]
  O7608_20830 [WJK38931.1]
  O7608_19560 [WJK38691.1]
GT2
  O7608_07030 [WJK42134.1]
  O7608_14250 [WJK43456.1]
  O7608_15220 [WJK43635.1]
  O7608_17215 [WJK38259.1]
  O7608_17590 [WJK38324.1]
  O7608_07000 [WJK42128.1]
  O7608_07020 [WJK42132.1]
  O7608_21955 [WJK39133.1]
  O7608_10390 [WJK42746.1]
  O7608_06150 [WJK41978.1]
  O7608_17595 [WJK38325.1]
  O7608_11520 [WJK42957.1]
  O7608_28035 [WJK40220.1]
  O7608_11475 [WJK42948.1]
  O7608_04550 [WJK41697.1]
  O7608_19250 [WJK38630.1]
  O7608_03465 [WJK43815.1]
  O7608_19995 [WJK38774.1]
  O7608_05205 [WJK41816.1]
  O7608_15510 [WJK43687.1]
  O7608_21065 [WJK38974.1]
  O7608_07025 [WJK42133.1]
  O7608_07080 [WJK42144.1]
  O7608_21950 [WJK39132.1]
  O7608_28045 [WJK40222.1]
  O7608_28170 [WJK40246.1]
  O7608_10375 [WJK42743.1]
  O7608_28425 [WJK40290.1]
  O7608_19265 [WJK38633.1]
  O7608_09625 [WJK42602.1]
  O7608_11485 [WJK42950.1]
  O7608_21225 [WJK39002.1]
  O7608_21975 [WJK39136.1]
  O7608_21940 [WJK39130.1]
  O7608_07155 [WJK42158.1]
  O7608_04535 [WJK41694.1]
  O7608_28040 [WJK40221.1]
  O7608_23710 [WJK39441.1]
GT4
  O7608_10370 [WJK42742.1]
  O7608_15310 [WJK43652.1]
  O7608_19130 [WJK38611.1]
  O7608_24300 [WJK39555.1]
  O7608_19155 [WJK38616.1]
  O7608_30300 [WJK40631.1]
  O7608_28490 [WJK40300.1]
  O7608_21525 [WJK44039.1]
  O7608_29155 [WJK40415.1]
  O7608_23475 [WJK39397.1]
  O7608_25990 [WJK39858.1]
  O7608_20475 [WJK38865.1]
  O7608_13335 [WJK43294.1]
  O7608_03555 [WJK41519.1]
  O7608_19135 [WJK38612.1]
  O7608_26000 [WJK39860.1]
  O7608_18405 [WJK38473.1]
  O7608_19055 [WJK38596.1]
  O7608_00225 (MshA) [WJK40933.1]
  O7608_21585 [WJK44041.1]
  O7608_14135 [WJK43437.1]
  O7608_22190 [WJK39173.1]
  O7608_23480 [WJK39398.1]
  O7608_04925 [WJK41764.1]
  O7608_25995 [WJK39859.1]
  O7608_14070 [WJK43424.1]
  O7608_30850 [WJK40728.1]
  O7608_20480 (fragment) [WJK38866.1]
  O7608_08885 [WJK42472.1]
  O7608_13340 [WJK43295.1]
  O7608_19105 [WJK38606.1]
  O7608_25290 [WJK44093.1]
  O7608_11525 [WJK42958.1]
  O7608_23310 [WJK39368.1]
GT9
  O7608_23485 (fragment) [WJK39399.1]
  O7608_06575 [WJK42054.1]
  O7608_23455 [WJK39393.1]
GT20
  O7608_15370 [WJK43662.1]
  O7608_12415 [WJK43119.1]
GT26
  O7608_04380 [WJK43828.1]
  O7608_11480 [WJK42949.1]
GT28
  O7608_16235 (MurG) [WJK38073.1]
GT39
  O7608_31370 [WJK44192.1]
GT51
  O7608_04975 [WJK41773.1]
  O7608_01900 [WJK41230.1]
  O7608_12390 [WJK43114.1]
GT55
  O7608_27295 (MpgS) [WJK40087.1]
GT60
  O7608_15715 [WJK43725.1]
GT81
  O7608_21495 [WJK39049.1]
GT87
  O7608_26330 [WJK39919.1]
  O7608_05085 [WJK41792.1]
  O7608_20770 [WJK38920.1]
  O7608_21990 [WJK44047.1]
  O7608_28315 (fragment) [WJK44145.1]
GT94
  O7608_07150 [WJK42157.1]
GT119
  O7608_04350 [WJK43827.1]
GTnc
  O7608_10385 [WJK42745.1]
  O7608_04255 [WJK41647.1]
  O7608_17110 [WJK38238.1]
  O7608_07075 [WJK42143.1]
  O7608_11510 [WJK42955.1]
  O7608_04555 [WJK41698.1]
  O7608_07040 [WJK42136.1]
PL1
  O7608_23920 [WJK39480.1]
  O7608_00920 [WJK41053.1]
PL1+CBM2
  O7608_14815 (fragment) [WJK43561.1]
PL11
  O7608_24310 [WJK39557.1]
PL33
  O7608_24820 [WJK39650.1]
CE1+CBM2
  O7608_19860 [WJK38749.1]
  O7608_28215 [WJK40255.1]
CE2
  O7608_22685 [WJK39257.1]
CE3+CBM2
  O7608_23940 [WJK39484.1]
  O7608_10850 [WJK42833.1]
CE4
  O7608_05420 [WJK41851.1]
  O7608_21980 [WJK39137.1]
  O7608_00510 [WJK40982.1]
CE7
  O7608_29195 [WJK40423.1]
  O7608_10870 [WJK42837.1]
CE8
  O7608_18345 [WJK38464.1]
CE9
  O7608_00850 (NagA) [WJK41041.1]
CE14
  O7608_29780 (MshB) [WJK40535.1]
  O7608_08810 (McA) [WJK42457.1]
CE15+CBM2
  O7608_11140 [WJK42889.1]
AA10
  O7608_25325 [WJK39741.1]
AA10+CBM12
  O7608_21710 [WJK39088.1]
AA10+CBM2
  O7608_25080 [WJK39693.1]
  O7608_17805 [WJK44003.1]
  O7608_21325 [WJK39019.1]
CBM2
  O7608_24630 [WJK39617.1]
  O7608_24280 [WJK39551.1]
  O7608_25340 (fragment) [WJK39744.1]
  O7608_16615 [WJK38142.1]
  O7608_10525 [WJK42772.1]
  O7608_28080 [WJK40229.1]
  O7608_10195 [WJK42710.1]
  O7608_09315 [WJK42552.1]
  O7608_07330 [WJK42191.1]
  O7608_15620 (fragment) [WJK43707.1]
  O7608_25315 [WJK39739.1]
  O7608_19540 [WJK38687.1]
  O7608_06765 [WJK42088.1]
  O7608_22665 (fragment) [WJK39253.1]
CBM2+GH18
  O7608_28695 [WJK40336.1]
  O7608_15415 [WJK43670.1]
CBM2+GH30
  O7608_06895 [WJK42110.1]
CBM2+GH48
  O7608_18515 [WJK38495.1]
CBM2+GH5
  O7608_25265 [WJK39730.1]
  O7608_20210 [WJK44020.1]
CBM2+GH5+CBM46
  O7608_26700 [WJK39987.1]
CBM2+GH6
  O7608_28030 [WJK40219.1]
CBM2+GH62
  O7608_02770 [WJK41375.1]
CBM2+PL1
  O7608_26055 [WJK39866.1]
CBM2+PL11
  O7608_16960 [WJK38208.1]
CBM4+CBM4+GH9+CBM2
  O7608_23615 [WJK39424.1]
CBM4+GH9
  O7608_07275 [WJK43875.1]
CBM6
  O7608_14025 [WJK43415.1]
CBM6+CBM2
  O7608_15850 (fragment) [WJK43748.1]
CBM6+CBM91+CBM91
  O7608_31415 [WJK40825.1]
CBM13
  O7608_09775 [WJK43906.1]
  O7608_30560 [WJK40678.1]
  O7608_02660 [WJK41356.1]
  O7608_30780 [WJK40715.1]
  O7608_10250 [WJK43911.1]
  O7608_05850 [WJK41923.1]
  O7608_01050 [WJK41078.1]
CBM22+CBM22+CBM22+GH10+CBM9+CBM9+CBM2
  O7608_19025 [WJK38591.1]
CBM22+GH43+CBM6
  O7608_05900 [WJK41931.1]
CBM32
  O7608_15795 [WJK43739.1]
  O7608_14255 [WJK43457.1]
  O7608_17690 [WJK38341.1]
  O7608_19070 [WJK38599.1]
CBM35
  O7608_19275 [WJK38635.1]
CBM42
  O7608_19825 [WJK38742.1]
CBM42+GH43
  O7608_22045 [WJK39148.1]
CBM48+GH13
  O7608_21530 (GlgB) [WJK39055.1]
CBM50
  O7608_20080 [WJK38791.1]
  O7608_14565 [WJK43515.1]
  O7608_12085 [WJK43059.1]
  O7608_05530 [WJK41871.1]
CBM61+GH53
  O7608_26580 (fragment) [WJK39966.1]
CBM63
  O7608_28385 [WJK40282.1]
CBM66+PL9
  O7608_29295 [WJK40443.1]
CBMnc+CBM13
  O7608_30180 [WJK40608.1]
  O7608_30190 [WJK40610.1]